Photosynthesis - Rohdeia mirabilis Pla163
KEGG pathway rmj00195
Organism: Rohdeia mirabilis Pla163
The steps and any description are KEGG's general ones. This genome's genes are matched to them by orthology.
Only part of this genome's gene assignments is listed here.
Class: Metabolism > Energy metabolism

Photosynthesis in green plants and specialized bacteria is the process of utilizing light energy to synthesize organic compounds from carbon dioxide and water. It consists of the light dependent part (light reaction) and the light independent part (dark reaction, carbon fixation). The light reaction takes place in thylakoid, a membrane-bound compartment inside chloroplasts and cyanobacteria. The light energy is used by photosystems I and II to generate proton motive force and reducing power (NADPH or NADH). The proton motive force is used by ATP synthase to generate ATP, essentially in the same way as the mitochondrial respiratory chain. The supplies of ATP and NAD(P)H are then used to fix carbon dioxide.

## Genes
atpA (Pla163_19750): F-type H+/Na+-transporting ATPase subunit alpha [K02111; EC 7.1.2.2, 7.2.2.1]
atpC (Pla163_19780): F-type H+-transporting ATPase subunit epsilon [K02114]
